# Pyrimidine metabolism - Candidatus Rhabdochlamydia oedothoracis
KEGG pathway rhaw00240
Organism: Candidatus Rhabdochlamydia oedothoracis (Prokaryotes > Bacteria > Chlamydiota > Rhabdochlamydia)
Genes are placed on KEGG's reference pathway by orthology. The organism may not use every step.
Class: Metabolism > Nucleotide metabolism

[Pyrimidine ribonucleotide biosynthesis, UMP => UDP/UTP,CDP/CTP (module M00052, complete in this genome)]
(1) UMP <=> UDP. ATP + UMP <=> ADP + UDP (R00158, EC 2.7.4.22). Catalysed by uridylate kinase: RHABOEDO_000285.
(2) UDP <=> UTP. ATP + UDP <=> ADP + UTP (R00156, EC 2.7.4.6). Catalysed by nucleoside-diphosphate kinase: RHABOEDO_001627.
(3) UTP => CTP. ATP + UTP + Ammonia <=> ADP + Orthophosphate + CTP (R00571, EC 6.3.4.2). Catalysed by CTP synthase: RHABOEDO_001110. Alternatively: ATP + UTP + L-Glutamine + H2O <=> ADP + Orthophosphate + CTP + L-Glutamate (R00573, EC 6.3.4.2). Catalysed by CTP synthase: RHABOEDO_001110.
(4) CTP <=> CDP. ATP + CDP <=> ADP + CTP (R00570, EC 2.7.4.6). Catalysed by nucleoside-diphosphate kinase: RHABOEDO_001627.

[Deoxyribonucleotide biosynthesis, ADP/GDP/CDP/UDP => dATP/dGTP/dCTP/dUTP (module M00053, complete in this genome)]
(1) ADP => dADP. dADP + Thioredoxin disulfide + H2O <=> Thioredoxin + ADP (R02017, EC 1.17.4.1). Catalysed by ribonucleoside-diphosphate reductase alpha chain: RHABOEDO_001346; ribonucleoside-diphosphate reductase beta chain: RHABOEDO_001347.
(2) dADP => dATP. ATP + dADP <=> ADP + dATP (R01137, EC 2.7.4.6). Catalysed by nucleoside-diphosphate kinase: RHABOEDO_001627.
(3) New starting compound: GDP => dGDP. dGDP + Thioredoxin disulfide + H2O <=> GDP + Thioredoxin (R02019, EC 1.17.4.1). Catalysed by ribonucleoside-diphosphate reductase alpha chain: RHABOEDO_001346; ribonucleoside-diphosphate reductase beta chain: RHABOEDO_001347.
(4) dGDP => dGTP. ATP + dGDP <=> ADP + dGTP (R01857, EC 2.7.4.6). Catalysed by nucleoside-diphosphate kinase: RHABOEDO_001627.
(5) New starting compound: CDP => dCDP. dCDP + Thioredoxin disulfide + H2O <=> Thioredoxin + CDP (R02024, EC 1.17.4.1). Catalysed by ribonucleoside-diphosphate reductase alpha chain: RHABOEDO_001346; ribonucleoside-diphosphate reductase beta chain: RHABOEDO_001347.
(6) dCDP <=> dCTP. ATP + dCDP <=> ADP + dCTP (R02326, EC 2.7.4.6). Catalysed by nucleoside-diphosphate kinase: RHABOEDO_001627.
(7) New starting compound: UDP => dUDP. dUDP + Thioredoxin disulfide + H2O <=> Thioredoxin + UDP (R02018, EC 1.17.4.1). Catalysed by ribonucleoside-diphosphate reductase alpha chain: RHABOEDO_001346; ribonucleoside-diphosphate reductase beta chain: RHABOEDO_001347.
(8) dUDP <=> dUTP. ATP + dUDP <=> ADP + dUTP (R02331, EC 2.7.4.6). Catalysed by nucleoside-diphosphate kinase: RHABOEDO_001627.

[Pyrimidine deoxyribonucleotide biosynthesis, UDP => dTTP (module M00938, partly present)]
(1) UDP => dUDP. Reaction R02018 (RHABOEDO_001346, RHABOEDO_001347), as in step 7 of module M00053.
(2) dUDP <=> dUTP. Reaction R02331 (RHABOEDO_001627), as in step 8 of module M00053.
(3) dUTP => dUMP. dUTP + H2O <=> dUMP + Diphosphate (R02100, EC 3.6.1.23). Catalysed by dUTP diphosphatase: RHABOEDO_001531.
(4) dUMP => dTMP. Reaction R02101 or R06613. No gene is listed for this step.
(5) dTMP => dTDP. ATP + dTMP <=> ADP + dTDP (R02094, EC 2.7.4.9). Catalysed by dTMP kinase: RHABOEDO_001029.
(6) dTDP <=> dTTP. ATP + dTDP <=> ADP + dTTP (R02093, EC 2.7.4.6). Catalysed by nucleoside-diphosphate kinase: RHABOEDO_001627.

[Further reactions]
Carbamoyl phosphate => N-Carbamoyl-L-aspartate. Carbamoyl phosphate + L-Aspartate <=> Orthophosphate + N-Carbamoyl-L-aspartate (R01397, EC 2.1.3.2). Catalysed by aspartate carbamoyltransferase catalytic subunit: RHABOEDO_000352.
Orotate + 5-Phospho-alpha-D-ribose 1-diphosphate <=> Orotidine 5'-phosphate. Orotidine 5'-phosphate + Diphosphate <=> Orotate + 5-Phospho-alpha-D-ribose 1-diphosphate (R01870, EC 2.4.2.10). Catalysed by orotate phosphoribosyltransferase: RHABOEDO_000340.
UMP => Uridine. UMP + H2O <=> Uridine + Orthophosphate (R00963, EC 3.1.3.5). Catalysed by 5'/3'-nucleotidase: RHABOEDO_001308.
dUMP => dUDP. ATP + dUMP <=> ADP + dUDP (R02098, EC 2.7.4.9). Catalysed by dTMP kinase: RHABOEDO_001029.
dUMP => Deoxyuridine. dUMP + H2O <=> Deoxyuridine + Orthophosphate (R02102, EC 3.1.3.5). Catalysed by 5'/3'-nucleotidase: RHABOEDO_001308.
Deoxyuridine => dUMP. ATP + Deoxyuridine <=> ADP + dUMP (R02099, EC 2.7.1.21). Catalysed by thymidine kinase: RHABOEDO_000896.
dTMP => Thymidine. dTMP + H2O <=> Thymidine + Orthophosphate (R01569, EC 3.1.3.5). Catalysed by 5'/3'-nucleotidase: RHABOEDO_001308.
Thymidine => dTMP. ATP + Thymidine <=> ADP + dTMP (R01567, EC 2.7.1.21). Catalysed by thymidine kinase: RHABOEDO_000896.
dTTP => dTMP. dTTP + H2O <=> dTMP + Diphosphate (R11323, EC 3.6.1.9). Catalysed by nucleoside triphosphate diphosphatase: RHABOEDO_001244.
UTP => UMP. UTP + H2O <=> UMP + Diphosphate (R00662, EC 3.6.1.9). Catalysed by nucleoside triphosphate diphosphatase: RHABOEDO_001244.
CTP => CMP. CTP + H2O <=> CMP + Diphosphate (R00515, EC 3.6.1.9). Catalysed by nucleoside triphosphate diphosphatase: RHABOEDO_001244.
CMP => Cytidine. CMP + H2O <=> Cytidine + Orthophosphate (R00511, EC 3.1.3.5). Catalysed by 5'/3'-nucleotidase: RHABOEDO_001308.
CMP <=> CDP. ATP + CMP <=> ADP + CDP (R00512, EC 2.7.4.25). Catalysed by CMP/dCMP kinase: RHABOEDO_000382.
dCMP => Deoxycytidine. dCMP + H2O <=> Deoxycytidine + Orthophosphate (R01664, EC 3.1.3.5). Catalysed by 5'/3'-nucleotidase: RHABOEDO_001308.
dCMP <=> dCDP. ATP + dCMP <=> ADP + dCDP (R01665, EC 2.7.4.25). Catalysed by CMP/dCMP kinase: RHABOEDO_000382.
2'-Deoxy-5-hydroxymethylcytidine-5'-diphosphate => 2'-Deoxy-5-hydroxymethylcytidine-5'-triphosphate. 2'-Deoxy-5-hydroxymethylcytidine-5'-diphosphate + ATP <=> 2'-Deoxy-5-hydroxymethylcytidine-5'-triphosphate + ADP (R00139, EC 2.7.4.6). Catalysed by nucleoside-diphosphate kinase: RHABOEDO_001627.
dCTP => dUTP. dCTP + H2O <=> dUTP + Ammonia (R02325, EC 3.5.4.13). Catalysed by dCTP deaminase: RHABOEDO_001239.
3'-UMP => Uridine. 3'-UMP + H2O <=> Uridine + Orthophosphate (R01877, EC 3.1.3.6). Catalysed by 5'/3'-nucleotidase: RHABOEDO_001308.
3'-CMP => Cytidine. 3'-CMP + H2O <=> Cytidine + Orthophosphate (R02370, EC 3.1.3.6). Catalysed by 5'/3'-nucleotidase: RHABOEDO_001308.

[Modules complete in this genome]
Pyrimidine ribonucleotide biosynthesis, UMP => UDP/UTP,CDP/CTP (M00052)
Deoxyribonucleotide biosynthesis, ADP/GDP/CDP/UDP => dATP/dGTP/dCTP/dUTP (M00053)
